Histidine metabolism in Escherichia vulneris NBRC 102420
Subsystem of EMBL GEMs Escherichia vulneris NBRC 102420, a genome-scale metabolic model of Escherichia vulneris NBRC 102420. It holds 11 reactions and 9 genes.
The model file names no subsystems; reactions are grouped by the subsystem or pathway that their identifiers have in BiGG, VMH, KEGG or MetaCyc, so a group may be only a fragment of its pathway.

- Allantoate + H2O <-> (-)-Ureidoglycolate + Urea in the cytosol. Allantoate amidinohydrolase  reversible (EC 3.5.3.4), no gene assigned.
- ATP + Alpha-D-Ribose 5-phosphate <-> AMP + H+ + 5-Phospho-alpha-D-ribose 1-diphosphate in the cytosol. Phosphoribosylpyrophosphate synthetase (EC 2.7.6.1), encoded by WP_042391208.1.
- ATP + 5-Phospho-alpha-D-ribose 1-diphosphate -> Diphosphate + 1-(5-Phosphoribosyl)-ATP in the cytosol. ATP phosphoribosyltransferase (EC 2.4.2.17), encoded by hisG.
- H2O + 1-(5-Phosphoribosyl)-ATP -> H+ + Diphosphate + 1-(5-Phosphoribosyl)-AMP in the cytosol. Phosphoribosyl-ATP pyrophosphatase (EC 3.6.1.31), encoded by WP_042389893.1.
- H2O + 1-(5-Phosphoribosyl)-AMP -> 1-(5-Phosphoribosyl)-5-[(5-phosphoribosylamino)methylideneamino]imidazole-4-carboxamide in the cytosol. Phosphoribosyl-AMP cyclohydrolase (EC 3.5.4.19), encoded by WP_042389893.1.
- 1-(5-Phosphoribosyl)-5-[(5-phosphoribosylamino)methylideneamino]imidazole-4-carboxamide <-> 5-[(5-phospho-1-deoxyribulos-1-ylamino)methylideneamino]-1-(5-phosphoribosyl)imidazole-4-carboxamide in the cytosol. 1-(5-phosphoribosyl)-5-[(5-phosphoribosylamino)methylideneamino)imidazole-4-carboxamide isomerase (EC 5.3.1.16), encoded by WP_042389896.1.
- L-Glutamine + 5-[(5-phospho-1-deoxyribulos-1-ylamino)methylideneamino]-1-(5-phosphoribosyl)imidazole-4-carboxamide -> 5-Amino-1-(5-Phospho-D-ribosyl)imidazole-4-carboxamide + D-erythro-1-(Imidazol-4-yl)glycerol 3-phosphate + L-Glutamate + H+ in the cytosol. Imidazole-glycerol-3-phosphate synthase (EC 4.1.3.-), encoded by hisF and WP_042389897.1.
- D-erythro-1-(Imidazol-4-yl)glycerol 3-phosphate -> H2O + 3-(Imidazol-4-yl)-2-oxopropyl phosphate in the cytosol. Imidazoleglycerol-phosphate dehydratase (EC 4.2.1.19), encoded by WP_042389899.1.
- L-Glutamate + 3-(Imidazol-4-yl)-2-oxopropyl phosphate -> 2-Oxoglutarate + L-Histidinol phosphate in the cytosol. Histidinol-phosphate transaminase (EC 2.6.1.9), encoded by WP_042389900.1.
- H2O + L-Histidinol phosphate -> L-Histidinol + Phosphate in the cytosol. Histidinol-phosphatase (EC 3.1.3.15), encoded by WP_042389899.1.
- H2O + L-Histidinol + 2 NAD+ -> 3 H+ + L-Histidine + 2 NADH in the cytosol. Histidinol dehydrogenase (EC 1.1.1.23), encoded by WP_042389901.1.